Cofactor and Prosthetic Group Biosynthesis in Niastella koreensis GR20 10
Subsystem of EMBL GEMs Niastella koreensis GR20 10, a genome-scale metabolic model of Niastella koreensis GR20 10. It holds 114 reactions and 106 genes.
The model file names no subsystems; reactions are grouped by the subsystem or pathway that their identifiers have in BiGG, VMH, KEGG or MetaCyc, so a group may be only a fragment of its pathway.

1. 4-aminobenzoate synthase (ADCL), EC 4.1.3.38
   4-amino-4-deoxychorismate → 4-Aminobenzoate + H+ + Pyruvate  (cytosol)
   Genes: WP_014217476.1 or WP_081195930.1

2. Dihydropteroate synthase (DHPS2), EC 2.5.1.15
   4-Aminobenzoate + 6-hydroxymethyl-dihydropterin pyrophosphate → Dihydropteroate + Diphosphate  (cytosol)
   Genes: WP_014218287.1

3. Dihydrofolate synthase (DHFS), EC 6.3.2.17
   ATP + Dihydropteroate + L-Glutamate → ADP + 7,8-Dihydrofolate + H+ + Phosphate  (cytosol)
   Genes: WP_014218356.1

4. Dihydrofolate reductase (DHFR), EC 1.5.1.3
   7,8-Dihydrofolate + H+ + NADPH ⇌ NADP+ + 5,6,7,8-Tetrahydrofolate  (cytosol)
   Genes: WP_014217973.1 or WP_014220761.1

5. 1-deoxy-D-xylulose 5-phosphate synthase (DXPS), EC 2.2.1.7
   Glyceraldehyde 3-phosphate + H+ + Pyruvate → CO2 + 1-deoxy-D-xylulose 5-phosphate  (cytosol)
   Genes: WP_014221841.1

6. 1-deoxy-D-xylulose reductoisomerase (DXPRIi), EC 1.1.1.267
   1-deoxy-D-xylulose 5-phosphate + H+ + NADPH → 2-C-methyl-D-erythritol 4-phosphate + NADP+  (cytosol)
   Genes: WP_014216887.1

7. 2-C-methyl-D-erythritol 4-phosphate cytidylyltransferase (MEPCT), EC 2.7.7.60
   2-C-methyl-D-erythritol 4-phosphate + CTP + H+ → 4-(cytidine 5'-diphospho)-2-C-methyl-D-erythritol + Diphosphate  (cytosol)
   Genes: WP_014220895.1

8. 4-(cytidine 5'-diphospho)-2-C-methyl-D-erythritol kinase (CDPMEK), EC 2.7.1.148
   4-(cytidine 5'-diphospho)-2-C-methyl-D-erythritol + ATP → 2-phospho-4-(cytidine 5'-diphospho)-2-C-methyl-D-erythritol + ADP + H+  (cytosol)
   Genes: WP_014220330.1

9. 2-C-methyl-D-erythritol 2,4-cyclodiphosphate synthase (MECDPS), EC 4.6.1.12
   2-phospho-4-(cytidine 5'-diphospho)-2-C-methyl-D-erythritol → 2-C-methyl-D-erythritol 2,4-cyclodiphosphate + CMP  (cytosol)
   Genes: WP_014223128.1

10. 2C-methyl-D-erythritol 2,4 cyclodiphosphate dehydratase (MECDPDH2)
   2-C-methyl-D-erythritol 2,4-cyclodiphosphate + NADH → 1-hydroxy-2-methyl-2-(E)-butenyl 4-diphosphate + H2O + NAD+  (cytosol)
   Genes: WP_041346212.1

11. 1-hydroxy-2-methyl-2-(E)-butenyl 4-diphosphate reductase (dmpp) (DMPPS), EC 1.17.1.2
   H+ + 1-hydroxy-2-methyl-2-(E)-butenyl 4-diphosphate + NADH → Dimethylallyl diphosphate + H2O + NAD+  (cytosol)
   Genes: WP_014220827.1

12. Dimethylallyltranstransferase (DMATT), EC 2.5.1.1
   Dimethylallyl diphosphate + Isopentenyl diphosphate → Geranyl diphosphate + Diphosphate  (cytosol)
   Genes: WP_014217213.1 or WP_014221264.1

13. Geranyltranstransferase (GRTT), EC 2.5.1.10
   Geranyl diphosphate + Isopentenyl diphosphate → Farnesyl diphosphate + Diphosphate  (cytosol)
   Genes: WP_014217213.1 or WP_014221264.1

14. Octaprenyl pyrophosphate synthase (OCTDPS), EC 2.5.1.90
   Farnesyl diphosphate + 5 Isopentenyl diphosphate → All-trans-Octaprenyl diphosphate + 5 Diphosphate  (cytosol)
   Genes: WP_014221264.1

15. 1,4-dihydroxy-2-naphthoate octaprenyltransferase (DHNAOT4), EC 2.5.1.74
   1,4-Dihydroxy-2-naphthoate + H+ + All-trans-Octaprenyl diphosphate → 2-Demethylmenaquinol 8 + CO2 + Diphosphate  (cytosol)
   Genes: WP_014220606.1 and WP_014220708.1

16. S-adenosylmethione:2-demthylmenaquinole methyltransferase (menaquinone 8) (AMMQLT8), EC 2.1.1.163
   2-Demethylmenaquinol 8 + S-Adenosyl-L-methionine → S-Adenosyl-L-homocysteine + H+ + Menaquinol 8  (cytosol)
   Genes: WP_014220270.1 or WP_014221687.1 or WP_081195992.1

17. Undecaprenyl diphosphate synthase (UDCPDPS), EC 2.5.1, 2.5.1.31, 2.5.1.
   Farnesyl diphosphate + 8 Isopentenyl diphosphate → 8 Diphosphate + Undecaprenyl diphosphate  (cytosol)
   Genes: WP_014222727.1

18. Isopentenyl-diphosphate D-isomerase (IPDDI), EC 5.3.3.2
   Isopentenyl diphosphate ⇌ Dimethylallyl diphosphate  (cytosol)
   Genes: WP_014222922.1

19. 1-hydroxy-2-methyl-2-(E)-butenyl 4-diphosphate reductase (ipdp) (IPDPS), EC 1.17.1.2
   H+ + 1-hydroxy-2-methyl-2-(E)-butenyl 4-diphosphate + NADH → H2O + Isopentenyl diphosphate + NAD+  (cytosol)
   Genes: WP_014220827.1

20. Pyridoxine 5'-phosphate synthase (PDX5PS)
   1-deoxy-D-xylulose 5-phosphate + NAD+ + O-Phospho-4-hydroxy-L-threonine → CO2 + H+ + 2 H2O + NADH + Pyridoxine 5'-phosphate + Phosphate  (cytosol)
   Genes: WP_014219812.1 or WP_014223057.1 or (WP_014216665.1 and WP_014219812.1) or (WP_014216665.1 and WP_014223057.1)

21. Pyridoxine 5'-phosphate oxidase (PDX5POi), EC 1.4.3.5
   O2 + Pyridoxine 5'-phosphate → Hydrogen peroxide + Pyridoxal 5'-phosphate  (cytosol)
   Genes: WP_014222162.1

22. D-alanine transaminase (ALATA_D2)
   D-Alanine + Pyridoxal 5'-phosphate → Pyridoxamine 5'-phosphate + Pyruvate  (cytosol)
   Genes: WP_041347712.1

23. Hypothetical enyme (HYPOE), EC 3.1.3.74
   H2O + Pyridoxamine 5'-phosphate → Phosphate + Pyridoxamine  (cytosol)
   Genes: WP_014219749.1

24. Pyridoxamine 5'-phosphate oxidase (PYAM5PO), EC 1.4.3.5
   H2O + O2 + Pyridoxamine 5'-phosphate → Hydrogen peroxide + Ammonium + Pyridoxal 5'-phosphate  (cytosol)
   Genes: WP_014222162.1

25. Alanine transaminase (ALATA_L2)
   L-Alanine + Pyridoxal 5'-phosphate → Pyridoxamine 5'-phosphate + Pyruvate  (cytosol)
   Genes: WP_041347712.1

26. Pyridoxal 5-phosphate phosphatase (PYDXPP), EC 3.1.3.74
   H2O + Pyridoxal 5'-phosphate → Phosphate + Pyridoxal  (cytosol)
   Genes: WP_014219749.1 or WP_041347551.1

27. Pyridoxal kinase (PYDXK), EC 2.7.1.35
   ATP + Pyridoxal → ADP + H+ + Pyridoxal 5'-phosphate  (cytosol)

28. Pyridoxine 5-phosphate phosphatase (PDXPP), EC 3.1.3.74
   H2O + Pyridoxine 5'-phosphate → Phosphate + Pyridoxine  (cytosol)
   Genes: WP_014219749.1

29. Thiazole phosphate synthesis (THZPSN3)
   ATP + Dehydroglycine + 1-deoxy-D-xylulose 5-phosphate + H+ + IscS with bound sulfur + NADPH → 4-Methyl-5-(2-phosphoethyl)-thiazole + AMP + CO2 + 2 H2O + IscS sulfur acceptor protein + NADP+ + Diphosphate  (cytosol)

30. Thiamine-phosphate diphosphorylase (TMPPP), EC 2.5.1.3
   2-Methyl-4-amino-5-hydroxymethylpyrimidine diphosphate + 4-Methyl-5-(2-phosphoethyl)-thiazole + H+ → Diphosphate + Thiamin monophosphate  (cytosol)
   Genes: WP_014219788.1 or WP_014219789.1

31. Thiamine-phosphate kinase (TMPK), EC 2.7.4.16
   ATP + Thiamin monophosphate → ADP + Thiamine diphosphate  (cytosol)
   Genes: WP_014222454.1

32. ISC Cysteine desulfuration (ICYSDS)
   L-Cysteine + IscS sulfur acceptor protein → L-Alanine + IscS with bound sulfur  (cytosol)
   Genes: WP_014220612.1 or WP_014221779.1

33. S-adenosylmethione:2-demethylmenaquinone methyltransferase (AMMQT8_2)
   2-Demethylmenaquinone 8 + S-Adenosyl-L-methionine → S-Adenosyl-L-homocysteine + H+ + Menaquinone 8  (cytosol)
   Genes: WP_014220270.1

34. L-aspartate oxidase (ASPO4)
   L-Aspartate + Menaquinone 8 → H+ + Iminoaspartate + Menaquinol 8  (cytosol)
   Genes: WP_014222816.1

35. Quinolinate synthase (QULNS), EC 2.5.1.72
   Dihydroxyacetone phosphate + Iminoaspartate → 2 H2O + Phosphate + Quinolinate  (cytosol)
   Genes: WP_014222475.1

36. Nicotinate-nucleotide diphosphorylase (carboxylating) (NNDPR), EC 2.4.2.19
   2 H+ + 5-Phospho-alpha-D-ribose 1-diphosphate + Quinolinate → CO2 + Nicotinate D-ribonucleotide + Diphosphate  (cytosol)
   Genes: WP_014222998.1

37. 4-amino-2-methyl-5-phosphomethylpyrimidine synthetase (AMPMS)
   5-amino-1-(5-phospho-D-ribosyl)imidazole + H2O → 4-Amino-2-methyl-5-phosphomethylpyrimidine + 2 Formate + 4 H+  (cytosol)
   Genes: WP_014219791.1

38. Phosphomethylpyrimidine kinase (PMPK), EC 2.7.4.7
   4-Amino-2-methyl-5-phosphomethylpyrimidine + ATP → 2-Methyl-4-amino-5-hydroxymethylpyrimidine diphosphate + ADP  (cytosol)
   Genes: WP_014219789.1

39. 2-Methyl-4-amino-5-hydroxymethylpyrimidine diphosphatase (2MAHMP)
   2-Methyl-4-amino-5-hydroxymethylpyrimidine diphosphate + H2O → 4-Amino-2-methyl-5-phosphomethylpyrimidine + H+ + Phosphate  (cytosol)
   Genes: WP_041347551.1

40. 4-amino-2-methyl-5-phosphomethylpyrimidine synthetase (AMPMS2)
   5-amino-1-(5-phospho-D-ribosyl)imidazole + H2O + NAD+ → 4-Amino-2-methyl-5-phosphomethylpyrimidine + 2 Formate + 3 H+ + NADH  (cytosol)
   Genes: WP_014219791.1

41. Aspartate 1-decarboxylase (ASP1DC), EC 4.1.1.15
   L-Aspartate + H+ → Beta-Alanine + CO2  (cytosol)
   Genes: WP_014217808.1 or WP_014219015.1

42. Pantothenate synthase (PANTS), EC 6.3.2.1
   Beta-Alanine + ATP + (R)-Pantoate → AMP + H+ + (R)-Pantothenate + Diphosphate  (cytosol)
   Genes: WP_014217809.1

43. Pantothenate kinase (PNTK), EC 2.7.1.33
   ATP + (R)-Pantothenate → D-4'-Phosphopantothenate + ADP + H+  (cytosol)
   Genes: WP_014222682.1

44. Phosphopantothenate-cysteine ligase (PPNCL2), EC 6.3.2.5
   D-4'-Phosphopantothenate + CTP + L-Cysteine → N-((R)-4-Phosphopantothenoyl)-L-cysteine + CMP + H+ + Diphosphate  (cytosol)
   Genes: WP_014221260.1

45. Phosphopantothenoylcysteine decarboxylase (PPCDC), EC 4.1.1.36
   N-((R)-4-Phosphopantothenoyl)-L-cysteine + H+ → CO2 + Pantetheine 4'-phosphate  (cytosol)
   Genes: WP_014221260.1

46. Pantetheine-phosphate adenylyltransferase (PTPATi), EC 2.7.7.3
   ATP + H+ + Pantetheine 4'-phosphate → Dephospho-CoA + Diphosphate  (cytosol)
   Genes: WP_014217457.1

47. Dephospho-CoA kinase (DPCOAK), EC 2.7.1.24
   ATP + Dephospho-CoA → ADP + CoA + H+  (cytosol)
   Genes: WP_014217297.1

48. L-aspartate oxidase (ASPO3)
   L-Aspartate + Ubiquinone-8 → H+ + Iminoaspartate + Ubiquinol-8  (cytosol)
   Genes: WP_014222816.1

49. L-aspartate oxidase (ASPO5), EC 1.5.99
   L-Aspartate + Fumarate → H+ + Iminoaspartate + Succinate  (cytosol)
   Genes: WP_014222816.1

50. L-aspartate oxidase (ASPO6), EC 1.4.3.16
   L-Aspartate + O2 → H+ + Hydrogen peroxide + Iminoaspartate  (cytosol)
   Genes: WP_014222816.1

51. Biotin synthase (ala-L producing) (BTS2)
   L-Cysteine + Dethiobiotin → L-Alanine + Biotin + 2 H+  (cytosol)
   Genes: WP_014219895.1

52. Biotin synthase (BTS3r), EC 2.8.1.6
   Dethiobiotin + 2 Sulfur ⇌ Biotin + Hydrogen sulfide  (cytosol)

53. Biotin synthase (BTS4), EC 2.8.1.6
   S-Adenosyl-L-methionine + Dethiobiotin + Sulfur → Biotin + 5'-Deoxyadenosine + H+ + L-Methionine  (cytosol)
   Genes: WP_014219895.1

54. 5'-deoxyadenosine nuclosidase (5DOAN)
   5'-Deoxyadenosine + H2O → 5'-deoxyribose + Adenine  (cytosol)

55. 3,4-Dihydroxy-2-butanone-4-phosphate synthase (DB4PS), EC 4.1.99.12
   D-Ribulose 5-phosphate → 3,4-dihydroxy-2-butanone 4-phosphate + Formate + H+  (cytosol)
   Genes: WP_014216712.1

56. Riboflavin synthase (RBFSa), EC 2.5.1.78
   4-(1-D-Ribitylamino)-5-aminouracil + 3,4-dihydroxy-2-butanone 4-phosphate → 6,7-Dimethyl-8-(1-D-ribityl)lumazine + 2 H2O + Phosphate  (cytosol)
   Genes: WP_014218296.1 or (WP_014218296.1 and WP_014221098.1)

57. Riboflavin synthase (RBFSb), EC 2.5.1.9
   2 6,7-Dimethyl-8-(1-D-ribityl)lumazine → 4-(1-D-Ribitylamino)-5-aminouracil + Riboflavin  (cytosol)
   Genes: WP_014218296.1 or (WP_014218296.1 and WP_014221098.1)

58. Riboflavin kinase (RBFK), EC 2.7.1.26
   ATP + Riboflavin → ADP + FMN + H+  (cytosol)
   Genes: WP_014217196.1

59. FMN adenylyltransferase (FMNAT), EC 2.7.7.2
   ATP + FMN + H+ → FAD + Diphosphate  (cytosol)
   Genes: WP_014217196.1

60. FMN reductase (FMNRx), EC 1.5.1.42
   FMN + H+ + NADH → Reduced FMN + NAD+  (cytosol)
   Genes: WP_014221019.1

61. Erythrose 4-phosphate dehydrogenase (E4PD), EC 1.2.1.72
   D-Erythrose 4-phosphate + H2O + NAD+ ⇌ 4-Phospho-D-erythronate + 2 H+ + NADH  (cytosol)
   Genes: WP_041347422.1

62. Erythronate 4-phosphate (4per) dehydrogenase (PERD), EC 1.1.1.290
   4-Phospho-D-erythronate + NAD+ ⇌ H+ + NADH + 2-Oxo-3-hydroxy-4-phosphobutanoate  (cytosol)
   Genes: WP_014223060.1

63. O-Phospho-4-hydroxy-L-threonine:2-oxoglutarate aminotransferase (OHPBAT), EC 2.6.1.52
   L-Glutamate + 2-Oxo-3-hydroxy-4-phosphobutanoate ⇌ 2-Oxoglutarate + O-Phospho-4-hydroxy-L-threonine  (cytosol)
   Genes: WP_014221954.1

64. 4-Hydroxy-L-threonine synthase (4HTHRS), EC 4.2.3.1
   H2O + O-Phospho-4-hydroxy-L-threonine → 4-Hydroxy-L-threonine + Phosphate  (cytosol)
   Genes: WP_014216431.1

65. 4-Hydroxy-L-threonine kinase (4HTHRK), EC 2.7.1
   4-Hydroxy-L-threonine + ATP → ADP + H+ + O-Phospho-4-hydroxy-L-threonine  (cytosol)

66. GDP diphosphokinase (GDPDPK), EC 2.7.6.5
   ATP + GDP → AMP + H+ + Guanosine 3',5'-bis(diphosphate)  (cytosol)
   Genes: WP_014221747.1

67. Guanosine-3',5'-bis(diphosphate) 3'-diphosphatase (PPGPPDP), EC 3.1.7.2
   H2O + Guanosine 3',5'-bis(diphosphate) → GDP + Diphosphate  (cytosol)
   Genes: WP_014216878.1

68. Glutathione oxidoreductase (GTHOr), EC 1.8.1.7
   Oxidized glutathione + H+ + NADPH ⇌ 2 Reduced glutathione + NADP+  (cytosol)
   Genes: WP_014220390.1

69. Glutathione hydralase (periplasmic) (GTHRDHpp), EC 3.4.19, 3.4.19.13
   Reduced glutathione + H2O → Cys-Gly + L-Glutamate  (periplasm)
   Genes: WP_014216717.1

70. GTP cyclohydrolase I (GTPCI), EC 3.5.4.16
   GTP + H2O → 2-Amino-4-hydroxy-6-(erythro-1,2,3-trihydroxypropyl)dihydropteridine triphosphate + Formate + H+  (cytosol)
   Genes: WP_014217542.1 or WP_014221231.1 or WP_041347764.1

71. Dihydroneopterin triphosphate pyrophosphatase (DNTPPA), EC 3.6.1.67
   2-Amino-4-hydroxy-6-(erythro-1,2,3-trihydroxypropyl)dihydropteridine triphosphate + H2O → Dihydroneopterin monophosphate + H+ + Diphosphate  (cytosol)
   Genes: WP_014217813.1 or WP_014218209.1 or WP_014220399.1 or WP_014220887.1 or WP_014223084.1 or WP_014223085.1

72. Dihydroneopterin monophosphate dephosphorylase (DNMPPA), EC 3.6.1.-
   Dihydroneopterin monophosphate + H2O → Dihydroneopterin + Phosphate  (cytosol)
   Genes: WP_014218209.1 or WP_014223084.1 or WP_014223085.1

73. Dihydroneopterin aldolase reversible (DHNPA2r), EC 4.1.2.25
   Dihydroneopterin ⇌ 6-hydroxymethyl dihydropterin + Glycolaldehyde  (cytosol)
   Genes: WP_014217848.1

74. 6-hydroxymethyl-dihydropterin pyrophosphokinase (HPPK2), EC 2.7.6.3
   6-hydroxymethyl dihydropterin + ATP → 6-hydroxymethyl-dihydropterin pyrophosphate + AMP + H+  (cytosol)
   Genes: WP_014217240.1

75. GTP cyclohydrolase II (25drapp) (GTPCII2), EC 3.5.4.25
   GTP + 3 H2O → 2,5-Diamino-6-(ribosylamino)-4-(3H)-pyrimidinone 5'-phosphate + Formate + 2 H+ + Diphosphate  (cytosol)
   Genes: WP_014216712.1

76. Diaminohydroxyphosphoribosylaminopryrimidine deaminase (25drapp) (DHPPDA2), EC 3.5.4.26
   2,5-Diamino-6-(ribosylamino)-4-(3H)-pyrimidinone 5'-phosphate + H+ + H2O → 5-Amino-6-(5'-phosphoribosylamino)uracil + Ammonium  (cytosol)
   Genes: WP_014220738.1

77. 5-amino-6-(5-phosphoribosylamino)uracil reductase (APRAUR), EC 1.1.1.193
   5-Amino-6-(5'-phosphoribosylamino)uracil + H+ + NADPH → 5-Amino-6-(5'-phosphoribitylamino)uracil + NADP+  (cytosol)
   Genes: WP_014220738.1 or WP_014220975.1

78. Pyrimidine phosphatase (PMDPHT), EC 3.1.3.-
   5-Amino-6-(5'-phosphoribitylamino)uracil + H2O → 4-(1-D-Ribitylamino)-5-aminouracil + Phosphate  (cytosol)

79. GTP diphosphokinase (GTPDPK), EC 2.7.6.5
   ATP + GTP → AMP + Guanosine 3'-diphosphate 5'-triphosphate + H+  (cytosol)
   Genes: WP_014221747.1

80. Guanosine 3'-diphosphate 5'-triphosphate 3'-diphosphatase (GDPTPDP), EC 3.1.7.2
   Guanosine 3'-diphosphate 5'-triphosphate + H2O → GTP + Diphosphate  (cytosol)
   Genes: WP_014216878.1

81. Hydroxymethylpyrimidine kinase (ATP) (HMPK1), EC 2.7.1.49
   4-Amino-5-hydroxymethyl-2-methylpyrimidine + ATP → 4-Amino-2-methyl-5-phosphomethylpyrimidine + ADP + H+  (cytosol)
   Genes: WP_014219789.1

82. Lipoyl(octanoyl) transferase (LIPOCT)
   H+ + Octanoyl-ACP (n-C8:0ACP) → Acyl carrier protein + Octanoate (protein bound)  (cytosol)
   Genes: WP_014220601.1

83. Lipoate synthase (LIPOS)
   [4Fe-4S] iron-sulfur cluster + 2 S-Adenosyl-L-methionine + H+ + NAD+ + Octanoate (protein bound) → [2Fe-2S] iron-sulfur cluster + 2 5'-Deoxyadenosine + 2 Fe2+ + Lipoate (protein bound) + 2 L-Methionine + NADH  (cytosol)
   Genes: WP_014218423.1

84. Biotin synthase (BTS5)
   [2Fe-2S] iron-sulfur cluster + S-Adenosyl-L-methionine + Dethiobiotin → [2Fe-1S] desulfurated iron-sulfur cluster + Biotin + 5'-Deoxyadenosine + H+ + L-Methionine  (cytosol)
   Genes: WP_014219895.1

85. SUF [2Fe-2S] regeneration (S2FE2SR)
   [2Fe-1S] desulfurated iron-sulfur cluster + ATP + H2O + SufBCD scaffold complex + SufSE with bound sulfur → ADP + 5 H+ + Phosphate + SufBCD with bound [2Fe-2S] cluster + SufSE sulfur acceptor complex  (cytosol)
   Genes: (WP_014216531.1 and WP_014216532.1 and WP_014216533.1 and WP_014216534.1 and WP_014216535.1) or (WP_014216531.1 and WP_014216532.1 and WP_014216533.1 and WP_014216535.1 and WP_014217967.1)

86. SUF [2Fe-2S] Synthesis II (S2FE2SS2)
   ATP + FADH2 + 2 Fe2+ + H2O + SufBCD with bound [2Fe-2S] cluster + 2 SufSE with bound sulfur → ADP + FAD + 7 H+ + Phosphate + SufBCD with two bound [2Fe-2S] clusters + 2 SufSE sulfur acceptor complex  (cytosol)

87. SUF [4Fe-4S] Reduction (S4FE4SR)
   FADH2 + 2 H+ + SufBCD with two bound [2Fe-2S] clusters → FAD + SufBCD with bound [4Fe-4S] cluster  (cytosol)
   Genes: WP_014216531.1 and WP_014216532.1 and WP_014216533.1

88. SUF [4Fe-4S] Transfer (S4FE4ST)
   4 H+ + SufBCD with bound [4Fe-4S] cluster → [4Fe-4S] iron-sulfur cluster + SufBCD scaffold complex  (cytosol)

89. Iron-sulfur cluster damage (peroxide, spontaneous) (FESD1s)
   2 [4Fe-4S] iron-sulfur cluster + 2 H+ + Hydrogen peroxide → 2 [3Fe-4S] damaged iron-sulfur cluster + 2 Fe3+ + 2 H2O  (cytosol)
   Genes: none (spontaneous)

90. Iron-sulfur cluster repair (FESR)
   [3Fe-4S] damaged iron-sulfur cluster + Fe2+ → [4Fe-4S] iron-sulfur cluster  (cytosol)
   Genes: WP_014220359.1

91. SUF Cysteine desulfuration (SCYSDS)
   L-Cysteine + SufSE sulfur acceptor complex → L-Alanine + SufSE with bound sulfur  (cytosol)
   Genes: (WP_014216534.1 and WP_014216535.1) or (WP_014216535.1 and WP_014217967.1)

92. Ferrochelatase (FCLT), EC 4.99.1.1
   Fe2+ + Protoporphyrin → 2 H+ + Protoheme  (cytosol)
   Genes: WP_014221860.1

93. Sirohydrochlorin ferrochelatase (SHCHF), EC 4.99.1.4
   Fe2+ + Sirohydrochlorin → 3 H+ + Siroheme  (cytosol)
   Genes: WP_014223112.1

94. 3-methyl-2-oxobutanoate hydroxymethyltransferase (MOHMT), EC 2.1.2.11
   3-Methyl-2-oxobutanoate + H2O + 5,10-Methylenetetrahydrofolate → 2-Dehydropantoate + 5,6,7,8-Tetrahydrofolate  (cytosol)
   Genes: WP_014218839.1

95. 2-dehydropantoate 2-reductase (DPR), EC 1.1.1.169
   2-Dehydropantoate + H+ + NADPH → NADP+ + (R)-Pantoate  (cytosol)
   Genes: WP_014220446.1

96. NAD diphosphatase (NADDP), EC 3.6.1.9
   H2O + NAD+ → AMP + 2 H+ + NMN  (cytosol)
   Genes: WP_014222181.1

97. Nicotinamide-nucleotide adenylyltransferase (NMNAT), EC 2.7.7.18
   ATP + H+ + NMN → NAD+ + Diphosphate  (cytosol)
   Genes: WP_014216597.1 or WP_014222467.1

98. NAD kinase (NADK), EC 2.7.1.23
   ATP + NAD+ → ADP + H+ + NADP+  (cytosol)
   Genes: WP_014222725.1

99. NAD synthase (nh3) (NADS1), EC 6.3.1.5
   ATP + Deamino-NAD+ + Ammonium → AMP + H+ + NAD+ + Diphosphate  (cytosol)
   Genes: WP_014221823.1

100. Nmn hydrolysis (NMNR), EC 3.1.3.5
   H2O + NMN → Phosphate + N Ribosylnicotinamide C11H15N2O5  (extracellular space)
   Genes: WP_014217269.1 or WP_014223114.1

101. Ribosylnicotinamide kinase (RNMK), EC 2.7.1.22
   ATP + N Ribosylnicotinamide C11H15N2O5 → ADP + H+ + NMN  (cytosol)
   Genes: WP_014216597.1 or WP_014216907.1

102. Tyrosine lyase (TYRL), EC 4.1.99.19
   S-Adenosyl-L-methionine + NADPH + L-Tyrosine → P-Cresol + 5'-Deoxyadenosine + Dehydroglycine + H+ + L-Methionine + NADP+  (cytosol)
   Genes: WP_014219787.1

103. Coproporphyrinogen oxidase (O2 required) (CPPPGO), EC 1.3.3.3
   Coproporphyrinogen III + 2 H+ + O2 → 2 CO2 + 2 H2O + Protoporphyrinogen IX  (cytosol)
   Genes: WP_014221865.1 or WP_014222982.1

104. Protoporphyrinogen oxidase (aerobic) (PPPGO), EC 1.3.3.4
   1.5 O2 + Protoporphyrinogen IX → 3 H2O + Protoporphyrin  (cytosol)
   Genes: WP_014220739.1 or WP_014221859.1

105. Oxygen Independent coproporphyrinogen-III oxidase (CPPPGO2), EC 1.3.99.22
   2 S-Adenosyl-L-methionine + Coproporphyrinogen III → 2 CO2 + 2 5'-Deoxyadenosine + 2 L-Methionine + Protoporphyrinogen IX  (cytosol)
   Genes: WP_014218206.1

106. Glutamate-1-semialdehyde aminotransferase (G1SAT), EC 5.4.3.8
   L-Glutamate 1-semialdehyde ⇌ 5-Amino-4-oxopentanoate  (cytosol)
   Genes: WP_014219983.1 or WP_014221867.1

107. Porphobilinogen synthase (PPBNGS), EC 4.2.1.24
   2 5-Amino-4-oxopentanoate → H+ + 2 H2O + Porphobilinogen  (cytosol)
   Genes: WP_014221866.1

108. Hydroxymethylbilane synthase (HMBS), EC 4.3.1.8
   H2O + 4 Porphobilinogen → Hydroxymethylbilane + 4 Ammonium  (cytosol)
   Genes: WP_014221862.1

109. Uroporphyrinogen-III synthase (UPP3S), EC 4.2.1.75
   Hydroxymethylbilane → H2O + Uroporphyrinogen III  (cytosol)
   Genes: WP_014223112.1

110. Uroporphyrinogen methyltransferase (UPP3MT), EC 2.1.1.107
   2 S-Adenosyl-L-methionine + Uroporphyrinogen III → 2 S-Adenosyl-L-homocysteine + Dihydrosirohydrochlorin + H+  (cytosol)
   Genes: WP_014223112.1

111. Sirohydrochlorin dehydrogenase (NAD) (SHCHD2), EC 1.3.1.76
   Dihydrosirohydrochlorin + NAD+ → H+ + NADH + Sirohydrochlorin  (cytosol)
   Genes: WP_014223112.1

112. Uroporphyrinogen decarboxylase (uroporphyrinogen III) (UPPDC1), EC 4.1.1.37
   4 H+ + Uroporphyrinogen III → 4 CO2 + Coproporphyrinogen III  (cytosol)
   Genes: WP_014221864.1

113. Glutamyl-tRNA reductase (GLUTRR), EC 1.2.1.70
   L-Glutamyl-tRNA(Glu) + H+ + NADPH → L-Glutamate 1-semialdehyde + NADP+ + TRNA (Glu)  (cytosol)
   Genes: WP_014221861.1

114. Glutamyl-tRNA synthetase (GLUTRS), EC 6.1.1.24
   ATP + L-Glutamate + TRNA (Glu) → AMP + L-Glutamyl-tRNA(Glu) + Diphosphate  (cytosol)
   Genes: WP_014221767.1

Genes: WP_041347551.1, WP_014216431.1, WP_014217476.1, WP_081195930.1, WP_041347712.1, WP_014220270.1, WP_014221687.1, WP_081195992.1, WP_014219791.1, WP_014220738.1, WP_014220975.1, WP_014217808.1, WP_014219015.1, WP_014222816.1, WP_014219895.1, WP_014220330.1, WP_014221865.1, WP_014222982.1, WP_014218206.1, WP_014216712.1, WP_014217973.1, WP_014220761.1, WP_014218356.1, WP_014220606.1, WP_014220708.1, WP_014217848.1, WP_014218287.1, WP_014217213.1, WP_014221264.1, WP_014220827.1, WP_014218209.1, WP_014223084.1, WP_014223085.1, WP_014217813.1, WP_014220399.1, WP_014220887.1, WP_014217297.1, WP_014220446.1, WP_014216887.1, WP_014221841.1, WP_041347422.1, WP_014221860.1, WP_014220359.1, WP_014217196.1, WP_014221019.1, WP_014219983.1, WP_014221867.1, WP_014221747.1, WP_014216878.1, WP_014221861.1, WP_014221767.1, WP_014220390.1, WP_014216717.1, WP_014217542.1, WP_014221231.1, WP_041347764.1, WP_014221862.1, WP_014219789.1, WP_014217240.1, WP_014219749.1, WP_014220612.1, WP_014221779.1, WP_014222922.1, WP_014220601.1, WP_014218423.1, WP_041346212.1, WP_014223128.1, WP_014220895.1, WP_014218839.1, WP_014222181.1, WP_014222725.1, WP_014221823.1, WP_014216597.1, WP_014222467.1, WP_014217269.1, WP_014223114.1, WP_014222998.1, WP_014221954.1, WP_014217809.1, WP_014222162.1, WP_014219812.1, WP_014223057.1, WP_014216665.1, WP_014223060.1, WP_014222682.1, WP_014221866.1, WP_014221260.1, WP_014220739.1, WP_014221859.1, WP_014217457.1, WP_014222475.1, WP_014218296.1, WP_014221098.1, WP_014216907.1, WP_014216531.1, WP_014216532.1, WP_014216533.1, WP_014216534.1, WP_014216535.1, WP_014217967.1, WP_014223112.1, WP_014222454.1, WP_014219788.1, WP_014219787.1, WP_014222727.1, WP_014221864.1